Ascorbate and aldarate metabolism - Mahella australiensis
KEGG pathway mas00053
Organism: Mahella australiensis (Prokaryotes > Bacteria > Clostridia > Mahella)
Genes are placed on KEGG's reference pathway by orthology. The organism may not use every step.
Class: Metabolism > Carbohydrate metabolism

Reactions
* D-Glucuronate <=> L-Gulonate. L-Gulonate + NADP+ <=> D-Glucuronate + NADPH + H+ (R01481, EC 1.1.1.2). Catalysed by alcohol dehydrogenase (NADP+): Mahau_2298.
* L-Ribulose 5-phosphate <=> D-Xylulose 5-phosphate (R05850, EC 5.1.3.4). Catalysed by L-ribulose-5-phosphate 4-epimerase: Mahau_0451.
* D-Glucuronolactone <=> D-Glucarate. D-Glucuronolactone + NAD+ + 2 H2O <=> D-Glucarate + NADH + H+ (R02957, EC 1.2.1.3). Catalysed by aldehyde dehydrogenase (NAD+): Mahau_2111.
* 2,5-Dioxopentanoate <=> 2-Oxoglutarate. 2,5-Dioxopentanoate + NADP+ + H2O <=> 2-Oxoglutarate + NADPH + H+ (R00264, EC 1.2.1.3). Catalysed by aldehyde dehydrogenase (NAD+): Mahau_2111.
